Fe-Mo cofactor biosynthesis in Cystobacter fuscus DSM 2262

Class: Cofactor biosynthesis. Proteins placed by automatic annotation (unreviewed entries).

Other members. Genes: D187_001439 (S9P8L9), D187_002395 (S9P985)
